Solute transport > carrier-mediated transport > MOP superfamily > MATE family > metabolite transporter (EDS5)
Arabidopsis thaliana, MapMan bin assignment (MapMan store resource 532)

Identifier: 24.2.4.1.2
Parent bin: Solute transport > carrier-mediated transport > MOP superfamily > MATE family

Genes assigned to this bin (2):
- AT2G21340 (MATE efflux family protein)
- EDS5 (MATE efflux family protein)
